Protein homeostasis > autophagy > nucleation complexes > regulatory kinase component VPS15
Tripterygium wilfordii, MapMan bin assignment (PLAZA 5.0)

Identifier: 19.3.2.4
Parent bin: Protein homeostasis > autophagy > nucleation complexes

Genes assigned to this bin (2):
- TWI32G0016
- TWI34G0109
